MapMan bin: Cytoskeleton organisation > actin and tubulin folding > CCT chaperonin folding complex > subunit beta (CCT2)
Species: Dioscorea dumetorum
Database: MapMan bin assignment (PLAZA 5.0)
Identifier: 20.3.1.2
Parent bin: Cytoskeleton organisation > actin and tubulin folding > CCT chaperonin folding complex

Genes assigned to this bin (1):
- DDU272G0239
